# RNA processing > organelle machinery > pre-mRNA splicing > mitochondrial RNA splicing > group-II intron splicing > splicing factor (mTERF)

Organism: Sorghum bicolor
Source: MapMan bin assignment (PLAZA 5.0)

Genes assigned to this bin (1):
- LOC8081953 (transcription termination factor MTERF4, chloroplastic)

Identifier: 16.11.4.2.1.5
Parent bin: RNA processing > organelle machinery > pre-mRNA splicing > mitochondrial RNA splicing > group-II intron splicing
